Organism: Anopheles dirus. Proteins placed by automatic annotation (unreviewed entries).

Member: diacylglycerol kinase (ATP) (EC 2.7.1.107); acylglycerol kinase (EC 2.7.1.94); ceramide kinase (EC 2.7.1.138). Genes: ADIR007791 (A0A182NJG7)
  a 1,2-diacyl-sn-glycerol + ATP = a 1,2-diacyl-sn-glycero-3-phosphate + ADP + H(+) [RHEA:10272]
  1,2-di-(9Z-octadecenoyl)-sn-glycerol + ATP = 1,2-di-(9Z-octadecenoyl)-sn-glycero-3-phosphate + ADP + H(+) [RHEA:40327]
  1-hexadecanoyl-sn-glycerol + ATP = 1-hexadecanoyl-sn-glycero-3-phosphate + ADP + H(+) [RHEA:43308]
  N-(hexanoyl)sphing-4-enine + ATP = N-hexanoylsphing-4-enine 1-phosphate + ADP + H(+) [RHEA:43312]
  2-(5Z,8Z,11Z,14Z-eicosatetraenoyl)-glycerol + ATP = 2-(5Z,8Z,11Z,14Z-eicosatetraenoyl)-sn-glycero-3-phosphate + ADP + H(+) [RHEA:43316]
  a monoacylglycerol + ATP = a monoacyl-sn-glycero-3-phosphate + ADP + H(+) [RHEA:19293]
  a 2-acylglycerol + ATP = a 2-acyl-sn-glycerol 3-phosphate + ADP + H(+) [RHEA:39847]
  1-(9Z-octadecenoyl)-sn-glycerol + ATP = 1-(9Z-octadecenoyl)-sn-glycero-3-phosphate + ADP + H(+) [RHEA:41079]
  an N-acylsphing-4-enine + ATP = an N-acylsphing-4-enine 1-phosphate + ADP + H(+) [RHEA:17929]
  a 1-acyl-sn-glycerol + ATP = a 1-acyl-sn-glycero-3-phosphate + ADP + H(+) [RHEA:33747]
  1-(5Z,8Z,11Z,14Z-eicosatetraenoyl)-sn-glycerol + ATP = 1-(5Z,8Z,11Z,14Z-eicosatetraenoyl)-sn-glycero-3-phosphate + ADP + H(+) [RHEA:43328]
Member: diacylglycerol O-acyltransferase (EC 2.3.1.20); retinol O-fatty-acyltransferase (EC 2.3.1.76). Genes: ADIR008556 (A0A182NLM5)
  an acyl-CoA + a 1,2-diacyl-sn-glycerol = a triacyl-sn-glycerol + CoA [RHEA:10868]
  all-trans-retinol + hexadecanoyl-CoA = all-trans-retinyl hexadecanoate + CoA [RHEA:38175]
  1-O-(9Z-octadecyl)-3-(9Z-octadecenoyl)-glycerol + (9Z)-octadecenoyl-CoA = 1-O-(9Z-octadecenyl)-2,3-di-(9Z-octadecenoyl)glycerol + CoA [RHEA:55344]
  1,2-di-(9Z-octadecenoyl)-sn-glycerol + hexadecanoyl-CoA = 1,2-di-(9Z)-octadecenoyl-3-hexadecanoyl-sn-glycerol + CoA [RHEA:38163]
  2,3-di-(9Z)-octadecenoyl-sn-glycerol + (9Z)-octadecenoyl-CoA = 1,2,3-tri-(9Z-octadecenoyl)-glycerol + CoA [RHEA:38439]
  1,3-di-(9Z-octadecenoyl)-glycerol + (9Z)-octadecenoyl-CoA = 1,2,3-tri-(9Z-octadecenoyl)-glycerol + CoA [RHEA:38435]
  hexadecan-1-ol + hexadecanoyl-CoA = hexadecyl hexadecanoate + CoA [RHEA:38167]
  hexadecane-1,2-diol + hexadecanoyl-CoA = 2-hydroxyhexadecyl hexadecanoate + CoA [RHEA:38171]
  2-(9Z-octadecenoyl)-glycerol + hexadecanoyl-CoA = 1-hexadecanoyl-2-(9Z-octadecenoyl)-sn-glycerol + CoA [RHEA:38071]
  all-trans-retinol + an acyl-CoA = an all-trans-retinyl ester + CoA [RHEA:11488]
  13-cis-retinol + hexadecanoyl-CoA = 13-cis-retinyl hexadecanoate + CoA [RHEA:55296]
  1-O-(9Z-octadecenyl)-glycerol + (9Z)-octadecenoyl-CoA = 1-O-(9Z-octadecyl)-3-(9Z-octadecenoyl)-glycerol + CoA [RHEA:55340]
  1-octadecanoyl-2-(5Z,8Z,11Z,14Z-eicosatetraenoyl)-sn-glycerol + (9Z)-octadecenoyl-CoA = 1-octadecanoyl-2-(5Z,8Z,11Z,14Z)-eicosatetraenoyl-3-(9Z)-octadecenoyl-sn-glycerol + CoA [RHEA:38307]
  2-(9Z-octadecenoyl)-glycerol + (9Z)-octadecenoyl-CoA = 1,2-di-(9Z-octadecenoyl)-sn-glycerol + CoA [RHEA:37911]
  1-(9Z-octadecenoyl)-glycerol + (9Z)-octadecenoyl-CoA = 1,2-di-(9Z-octadecenoyl)-glycerol + CoA [RHEA:37915]
  1,2-di-(9Z-octadecenoyl)-sn-glycerol + (9Z)-octadecenoyl-CoA = 1,2,3-tri-(9Z-octadecenoyl)-glycerol + CoA [RHEA:38219]
  hexadecane-1,2-diol + 2 hexadecanoyl-CoA = 1,2-O,O-dihexadecanoyl-1,2-hexadecanediol + 2 CoA [RHEA:38211]
  1,2-di-(9Z-octadecenoyl)-glycerol + (9Z)-octadecenoate + H(+) = 1,2,3-tri-(9Z-octadecenoyl)-glycerol + H2O [RHEA:38379]

Pathway: glycerolipid metabolism (lipid metabolism) in Anopheles dirus.
